Organism: Streptomyces kanamyceticus. Proteins placed by automatic annotation (unreviewed entries).

Other members. Genes: CP970_18785 (A0A5J6GPQ7)

Pathway: acetoin degradation (ketone degradation) in Streptomyces kanamyceticus.
